Isopentenyl diphosphate biosynthesis via mevalonate pathway in Methanothrix thermoacetophila PT

Class: Isoprenoid biosynthesis. Proteins placed by automatic annotation (unreviewed entries).

Sub-pathway: isopentenyl diphosphate from (R)-mevalonate
Step 1 of 3: mevalonate kinase (EC 2.7.1.36). Genes: mvk (Mthe_0476, A0B6E3)
  (R)-mevalonate + ATP = (R)-5-phosphomevalonate + ADP + H(+) [RHEA:17065]
